# Mrpl24
Organism: Mus musculus (translated from human by orthology)
Identifier: Q9CQ06
Protein name: Large ribosomal subunit protein uL24m

Regulation collected from pathway and interaction resources:
Ar (Androgen receptor) regulates transcription of Mrpl24 [HTRIdb; PMID 20610535]